Organism: Bos taurus

Ligands in cell-cell communication lists:
- BMP10: listed by ConnectomeDB2025; inferred from the human pair; PMID 16049014
- BMP15 (Bone morphogenetic protein 15): listed by ConnectomeDB2025; inferred from the human pair; PMID 12419820
- BMP2: listed by ConnectomeDB2025; inferred from the human pair; PMID 10692589, 10712517, 10881198, 15064755, 19735544, 19956691, 21702718, 9748228
- BMP4 (Bone morphogenetic protein 4): listed by ConnectomeDB2025; inferred from the human pair; PMID 11241215, 28126904, 8006002
- BMP6: listed by ConnectomeDB2025; inferred from the human pair; PMID 10504300, 11401330
- BMP7: listed by ConnectomeDB2025; inferred from the human pair; PMID 8006002, 8605097
- BMP8A: listed by ConnectomeDB2025; inferred from the human pair; PMID 28465413
- GDF10 (Growth/differentiation factor 10): listed by ConnectomeDB2025; inferred from the human pair; PMID 22155034
- GDF5: listed by ConnectomeDB2025; inferred from the human pair; PMID 19956691, 9525338
- GDF6 (Growth/differentiation factor 6): listed by ConnectomeDB2025; inferred from the human pair; PMID 16049014, 21702718
- GDF7: listed by ConnectomeDB2025; inferred from the human pair; PMID 16049014, 21702718

Receptor: BMPR1A